Pathway: One carbon pool by folate - Candidatus Methylopumilus turicensis
KEGG pathway mbac00670
Organism: Candidatus Methylopumilus turicensis (Prokaryotes > Bacteria > Betaproteobacteria > Methylopumilus)
The steps and any description are KEGG's general ones. This genome's genes are matched to them by orthology.
Class: Metabolism > Metabolism of cofactors and vitamins

C1-unit interconversion, prokaryotes (module M00140, partly present)
(1) Tetrahydrofolate <=> 5,10-Methylenetetrahydrofolate. 5,10-Methylenetetrahydrofolate + Glycine + H2O <=> Tetrahydrofolate + L-Serine (R00945, EC 2.1.2.1). Catalysed by glycine hydroxymethyltransferase: glyA (BN1209_1134).
(2) 5,10-Methylenetetrahydrofolate <=> 5,10-Methenyltetrahydrofolate. 5,10-Methylenetetrahydrofolate + NADP+ <=> 5,10-Methenyltetrahydrofolate + NADPH (R01220, EC 1.5.1.5). Catalysed by methylenetetrahydrofolate dehydrogenase (NADP+) / methenyltetrahydrofolate cyclohydrolase: folD (BN1209_0056).
(3) 5,10-Methenyltetrahydrofolate <=> 10-Formyltetrahydrofolate. 5,10-Methenyltetrahydrofolate + H2O <=> 10-Formyltetrahydrofolate + H+ (R01655, EC 3.5.4.9). Catalysed by methylenetetrahydrofolate dehydrogenase (NADP+) / methenyltetrahydrofolate cyclohydrolase: folD.
(4) 10-Formyltetrahydrofolate <=> Tetrahydrofolate. Reaction R00943. No gene is listed for this step.

Further reactions
  5-Methyltetrahydrofolate <=> Tetrahydrofolate. 5-Methyltetrahydrofolate + L-Homocysteine <=> Tetrahydrofolate + L-Methionine (R00946, EC 2.1.1.13). Catalysed by 5-methyltetrahydrofolate--homocysteine methyltransferase: metH (BN1209_1712).
  5,10-Methylenetetrahydrofolate <=> Dihydrofolate. dUMP + 5,10-Methylenetetrahydrofolate <=> Dihydrofolate + dTMP (R02101, EC 2.1.1.45). Catalysed by thymidylate synthase: thyA (BN1209_0576).
  Dihydrofolate <=> Tetrahydrofolate. Tetrahydrofolate + NAD+ <=> Dihydrofolate + NADH + H+ (R00936, EC 1.5.1.3). Catalysed by dihydrofolate reductase: dfrA (BN1209_0577).
  Dihydrofolate <=> Tetrahydrofolate. Tetrahydrofolate + NADP+ <=> Dihydrofolate + NADPH + H+ (R00939, EC 1.5.1.3). Catalysed by dihydrofolate reductase: dfrA.
  10-Formyltetrahydrofolate => Tetrahydrofolate. 10-Formyltetrahydrofolate + H2O <=> Formate + Tetrahydrofolate (R00944, EC 3.5.1.10). Catalysed by formyltetrahydrofolate deformylase: purU (BN1209_1687).
  10-Formyltetrahydrofolate => Tetrahydrofolate. L-Methionyl-tRNA + 10-Formyltetrahydrofolate <=> Tetrahydrofolate + N-Formylmethionyl-tRNA (R03940, EC 2.1.2.9). Catalysed by methionyl-tRNA formyltransferase: fmt (BN1209_0109).
  10-Formyltetrahydrofolate <=> Tetrahydrofolate. 10-Formyltetrahydrofolate + 1-(5'-Phosphoribosyl)-5-amino-4-imidazolecarboxamide <=> Tetrahydrofolate + 1-(5'-Phosphoribosyl)-5-formamido-4-imidazolecarboxamide (R04560, EC 2.1.2.3). Catalysed by phosphoribosylaminoimidazolecarboxamide formyltransferase / IMP cyclohydrolase: purH (BN1209_0289).
  Folate => Tetrahydrofolate. Tetrahydrofolate + 2 NAD+ <=> Folate + 2 NADH + 2 H+ (R00937, EC 1.5.1.3). Catalysed by dihydrofolate reductase: dfrA.
  Folate => Tetrahydrofolate. Tetrahydrofolate + 2 NADP+ <=> Folate + 2 NADPH + 2 H+ (R00940, EC 1.5.1.3). Catalysed by dihydrofolate reductase: dfrA.
  Folate <=> Dihydrofolate. Dihydrofolate + NAD+ <=> Folate + NADH + H+ (R02235, EC 1.5.1.3). Catalysed by dihydrofolate reductase: dfrA.
  Folate <=> Dihydrofolate. Dihydrofolate + NADP+ <=> Folate + NADPH + H+ (R02236, EC 1.5.1.3). Catalysed by dihydrofolate reductase: dfrA.

Modules complete in this genome
  Tetrahydrofolate biosynthesis, GTP => THF (M00126)
